Organism: Oryza sativa Japonica Group
Source: MapMan bin assignment (MapMan store resource 541)

Cytosolic triose-phosphate isomerase (2):
- LOC4325211 (triosephosphate isomerase, cytosolic-like)
- LOC4327400 (triosephosphate isomerase, cytosolic-like)

Cytosolic fructose-bisphosphate aldolase (5):
- FBA1 (fructose-bisphosphate aldolase 1, cytoplasmic-like)
- LOC4341496 (fructose-bisphosphate aldolase 5, cytosolic)
- LOC4325027 (fructose-bisphosphate aldolase 3, cytoplasmic-like)
- LOC4344545 (fructose-bisphosphate aldolase 6, cytosolic)
- LOC107277365 (fructose-bisphosphate aldolase 2, cytoplasmic-like)

Cytosolic fructose-1,6-bisphosphatase (2):
- LOC4325071 (fructose-1,6-bisphosphatase, cytosolic)
- LOC4338912 (fructose-1,6-bisphosphatase, cytosolic)

Cytosolic phosphoglucose isomerase (2):
LOC4340677, LOC4334290

Cytosolic phosphoglucomutase (1):
- LOC4333895 (phosphoglucomutase, cytoplasmic 2)

Cytosolic UDP-glucose pyrophosphorylase (3):
- LOC4328091 (UTP--glucose-1-phosphate uridylyltransferase)
- LOC4326201 (UTP--glucose-1-phosphate uridylyltransferase)
- LOC4347800 (UTP--glucose-1-phosphate uridylyltransferase)

Synthase (5):
LOC4345220, LOC4341642, LOC4328527, LOC4324364, LOC4350151

Phosphatase (3):
LOC4328274 LOC4337789 LOC4325448

MapMan bin: Carbohydrate metabolism > sucrose metabolism > biosynthesis
Identifier: 3.1.2
Parent bin: Carbohydrate metabolism > sucrose metabolism
Child terms with annotated genes: Carbohydrate metabolism > sucrose metabolism > biosynthesis > cytosolic triose-phosphate isomerase (2); Carbohydrate metabolism > sucrose metabolism > biosynthesis > cytosolic fructose-bisphosphate aldolase (5); Carbohydrate metabolism > sucrose metabolism > biosynthesis > cytosolic fructose-1,6-bisphosphatase (2); Carbohydrate metabolism > sucrose metabolism > biosynthesis > cytosolic phosphoglucose isomerase (2); Carbohydrate metabolism > sucrose metabolism > biosynthesis > cytosolic phosphoglucomutase (1); Carbohydrate metabolism > sucrose metabolism > biosynthesis > cytosolic UDP-glucose pyrophosphorylase (3); Carbohydrate metabolism > sucrose metabolism > biosynthesis > sucrose-phosphate synthase (5); Carbohydrate metabolism > sucrose metabolism > biosynthesis > sucrose-phosphate phosphatase (3)
